# Cell wall organisation > lignin > monolignol biosynthesis > ferulate 5-hydroxylase (F5H)

Organism: Allium sativum
Source: MapMan bin assignment (PLAZA 5.0)

Genes assigned to this bin (2):
- Asa2G00330
- Asa3G04424

Identifier: 21.6.1.6
Parent bin: Cell wall organisation > lignin > monolignol biosynthesis
